Pathway: Maturity onset diabetes of the young - Ochotona princeps (American pika)
KEGG pathway opi04950
Organism: Ochotona princeps (American pika) (Eukaryotes > Animals > Mammals > Lagomorpha)
Genes are placed on KEGG's reference pathway by orthology. The organism may not use every step.
Class: Human Diseases > Endocrine and metabolic disease

[Interactions and regulation (reference wiring, genes placed by orthology)]
HHEX acts indirectly on PDX1.
PDX1 induces expression of NR5A2.
MNX1 acts indirectly on PDX1.
ONECUT1 induces expression of PDX1.
ONECUT1 induces expression of HNF1B and NEUROG3.
NEUROG3 induces expression of NKX2-2, PAX6, PAX4 and NEUROD1.
NKX2-2 acts indirectly on NKX6-1.
HES1 inhibits NEUROG3.
FOXA2 induces expression of PDX1.
PDX1 induces expression of NKX6-1 and HNF4A.
HNF4A induces expression of PKLR and SLC2A2.
PAX6 induces expression of PDX1, IAPP, GCK and INS.
HNF1A induces expression of HNF4A, HNF4G and FOXA3.
NKX2-2 induces expression of INS, GCK and IAPP.
NEUROD1 induces expression of INS, GCK and IAPP.

[Genes]
INS (101533865): insulin [K04526]
HES1 (101517364): transcription factor HES-1 [K06054]
HNF4A (101524240): hepatocyte nuclear factor 4-alpha [K07292]
SLC2A2 (101533428): solute carrier family 2, facilitated glucose transporter member 2 [K07593]
PDX1 (101535161): insulin promoter factor 1 [K07594]
HHEX (101519116): homeobox protein HEX [K08024]
MNX1 (101536458): homeobox protein HB9 [K08025]
ONECUT1 (101516394): hepatocyte nuclear factor 6 [K08026]
NR5A2 (101530509): nuclear receptor subfamily 5 group A member 2 [K08027]
NEUROG3 (101517973): neurogenin 3 [K08028]
NKX2-2 (101526658): homeobox protein Nkx-2.2 [K08029]
NKX6-1 (101530465): homeobox protein Nkx-6.1 [K08030]
PAX6 (101524707): paired box protein Pax-6 isoform X3 [K08031]
PAX4 (101517922): paired box protein 4 [K08032]
NEUROD1 (101516871): neurogenic differentiation factor 1 [K08033]
HNF1B (101523701): transcription factor 2, hepatocyte nuclear factor 1-beta [K08034]
FOXA2 (101526893): forkhead box protein A2, hepatocyte nuclear factor 3-beta [K08035]
HNF1A (101525849): transcription factor 1, hepatocyte nuclear factor 1-alpha [K08036]
HNF4G (101519530): hepatocyte nuclear factor 4-gamma [K08037]
FOXA3 (101518592): forkhead box protein A3, hepatocyte nuclear factor 3-gamma [K08038]
IAPP (101530638): islet amyloid polypeptide [K08039]
BHLHA15 (101529912): class A basic helix-loop-helix protein 15 [K08040]
PKLR (101534803): pyruvate kinase PKLR [K12406; EC 2.7.1.40]
GCK (101521696): hexokinase-4 [K12407; EC 2.7.1.2]
RFX6 (101534096): regulatory factor X 6 [K19521]
